Organism: Actibacterium lipolyticum. Proteins placed by automatic annotation (unreviewed entries).

Sub-pathway: S-adenosylmethioninamine from S-adenosyl-L-methionine
Step 1 of 1: adenosylmethionine decarboxylase (EC 4.1.1.50). Genes: speH (COL8621_01705, A0A238JZC1)
  S-adenosyl-L-methionine + H(+) = S-adenosyl 3-(methylsulfanyl)propylamine + CO2 [RHEA:15981]

Pathway: S-adenosylmethioninamine biosynthesis (amine and polyamine biosynthesis) in Actibacterium lipolyticum.
